A KEGG organism pathway
Organism: Thermococcus sp. 2319x1 (Prokaryotes > Archaea > Methanobacteriota > Thermococcus)
Genes are placed on KEGG's reference pathway by orthology. The organism may not use every step.

## Reactions
  Acetyl-CoA <=> Acetoacetyl-CoA. 2 Acetyl-CoA <=> CoA + Acetoacetyl-CoA (R00238, EC 2.3.1.9). Catalysed by acetyl-CoA C-acetyltransferase: ADU37_CDS10680.
  Acetoacetyl-CoA + Acetyl-CoA => (S)-3-Hydroxy-3-methylglutaryl-CoA. (S)-3-Hydroxy-3-methylglutaryl-CoA + CoA <=> Acetyl-CoA + H2O + Acetoacetyl-CoA (R01978, EC 2.3.3.10). Catalysed by hydroxymethylglutaryl-CoA synthase: ADU37_CDS10690.
  4-Aminobutanoate <=> Succinate semialdehyde. 4-Aminobutanoate + 2-Oxoglutarate <=> Succinate semialdehyde + L-Glutamate (R01648, EC 2.6.1.19). Catalysed by 4-aminobutyrate aminotransferase: ADU37_CDS08510, ADU37_CDS13120, ADU37_CDS21500.
  Pyruvate => Acetyl-CoA. 2 Reduced ferredoxin + Acetyl-CoA + CO2 + 2 H+ <=> 2 Oxidized ferredoxin + Pyruvate + CoA (R01196, EC 1.2.7.1, 1.2.7.11). Catalysed by pyruvate ferredoxin oxidoreductase alpha subunit: ADU37_CDS14420; pyruvate ferredoxin oxidoreductase beta subunit: ADU37_CDS14410; pyruvate ferredoxin oxidoreductase delta subunit: ADU37_CDS14430; 2-oxoglutarate/2-oxoacid ferredoxin oxidoreductase subunit alpha: ADU37_CDS14750, ADU37_CDS14780, ADU37_CDS20310; 2-oxoglutarate/2-oxoacid ferredoxin oxidoreductase subunit beta: ADU37_CDS14760, ADU37_CDS14790, ADU37_CDS20300; 2-oxoisovalerate/pyruvate ferredoxin oxidoreductase gamma subunit: ADU37_CDS14470.
  Maleic acid <=> Fumarate (R01087, EC 5.2.1.1). Catalysed by maleate isomerase: ADU37_CDS09460.
  Glutaconyl-1-CoA => Crotonoyl-CoA. Glutaconyl-1-CoA <=> Crotonoyl-CoA + CO2 (R03028, EC 1.3.8.6, 7.2.4.5). Catalysed by carboxybiotin decarboxylase: ADU37_CDS16130; glutaconyl-CoA/methylmalonyl-CoA decarboxylase subunit gamma: ADU37_CDS16140; glutaconyl-CoA/methylmalonyl-CoA decarboxylase subunit delta: ADU37_CDS16150.

This pathway is Butanoate metabolism - Thermococcus sp. 2319x1.
KEGG pathway thv00650
Class: Metabolism > Carbohydrate metabolism
